Organism: Helcococcus kunzii ATCC 51366. Proteins placed by automatic annotation (unreviewed entries).

Member: N-acetylmuramic acid 6-phosphate etherase (EC 4.2.1.126). Genes: murQ (HMPREF9709_00443, H3NM82)
  N-acetyl-D-muramate 6-phosphate + H2O = N-acetyl-D-glucosamine 6-phosphate + (R)-lactate [RHEA:26410]

Pathway: N-acetylmuramate degradation (amino-sugar metabolism) in Helcococcus kunzii ATCC 51366.
